Carbohydrate-active enzymes of one genome, by CAZy family (locus or protein name [GenBank protein]).
Glycoside Hydrolases (GH) in 108 proteins; GlycosylTransferases (GT) in 58 proteins; Polysaccharide Lyases (PL) in 9 proteins; Carbohydrate Esterases (CE) in 10 proteins; Carbohydrate-Binding Modules (CBM) in 17 proteins

GH1
  LMG31885_22110 [CAD7734847.1]
GH2
  LMG31885_02750 (CsxA) [CAD7721019.1]
  LMG31885_04840 (Lacz_1) [CAD7722643.1]
  LMG31885_07270 (Lacz_2) [CAD7724485.1]
  LMG31885_16920 [CAD7731842.1]
  LMG31885_30160 [CAD7739440.1]
GH3
  LMG31885_30480 (NagZ) [CAD7739633.1]
  LMG31885_17060 (Xyl3a_2) [CAD7731920.1]
  LMG31885_02760 (Xyl3a_1) [CAD7721026.1]
  LMG31885_35250 [CAD7742905.1]
  LMG31885_20320 [CAD7733796.1]
  LMG31885_28880 [CAD7738691.1]
  LMG31885_31780 (BglB) [CAD7740546.1]
GH4
  LMG31885_02810 (LicH) [CAD7721066.1]
GH5
  LMG31885_08390 (fragment) [CAD7725378.1]
  LMG31885_15200 (Egl_3) [CAD7730713.1]
  LMG31885_15210 (Egl_4) [CAD7730721.1]
  LMG31885_15180 (Egl_1) [CAD7730697.1]
  LMG31885_15190 (Egl_2) [CAD7730705.1]
  LMG31885_35280 (Man5A) [CAD7742923.1]
GH5+CBM2
  LMG31885_08220 (EngxcA) [CAD7725239.1]
GH5+CBM63
  LMG31885_08400 (fragment) [CAD7725386.1]
GH6
  LMG31885_04820 (CbhA) [CAD7722627.1]
GH9
  LMG31885_42540 [CAD7746834.1]
GH10
  LMG31885_16940 (XylI) [CAD7731854.1]
  LMG31885_16900 (Xynb_1) [CAD7731830.1]
GH12
  LMG31885_06860 [CAD7724167.1]
  LMG31885_06850 (CelS) [CAD7724159.1]
GH13
  LMG31885_06670 (AmS) [CAD7724033.1]
  LMG31885_10770 (TreY) [CAD7727255.1]
  LMG31885_13810 [CAD7729636.1]
  LMG31885_13820 (GlgE) [CAD7729643.1]
GH15
  LMG31885_18340 [CAD7732665.1]
  LMG31885_04000 [CAD7721992.1]
GH16
  LMG31885_29920 [CAD7739295.1]
GH18
  LMG31885_02730 (SleL) [CAD7721003.1]
GH19
  LMG31885_21510 [CAD7734487.1]
GH20
  LMG31885_02740 [CAD7721011.1]
GH23
  LMG31885_41840 (MltF) [CAD7746558.1]
  LMG31885_07150 (SlT) [CAD7724391.1]
  LMG31885_44070 [CAD7747410.1]
  LMG31885_45030 [CAD7748172.1]
GH23+CBM50
  LMG31885_27580 (MltD) [CAD7737954.1]
GH28
  LMG31885_41180 (PglA) [CAD7746314.1]
  LMG31885_07720 (PehA) [CAD7724845.1]
GH29
  LMG31885_02890 (fragment) [CAD7721122.1]
  LMG31885_02720 [CAD7720995.1]
GH29+CBMnc+CBM32
  LMG31885_30140 [CAD7739428.1]
GH30
  LMG31885_28760 (XynC) [CAD7738619.1]
GH31
  LMG31885_35030 [CAD7742780.1]
GH33
  LMG31885_02900 [CAD7721130.1]
GH35
  LMG31885_42730 [CAD7746910.1]
  LMG31885_02840 (Bga_2) [CAD7721090.1]
  LMG31885_35020 [CAD7742774.1]
  LMG31885_02780 (Bga_1) [CAD7721042.1]
GH37
  LMG31885_08330 (TreA) [CAD7725330.1]
GH39
  LMG31885_18630 (Xynb_2) [CAD7732832.1]
GH43
  LMG31885_08340 (AbnA) [CAD7725338.1]
  LMG31885_16860 (XsA) [CAD7731806.1]
  LMG31885_42670 [CAD7746886.1]
GH43+CBM91
  LMG31885_17070 (Dgod_1) [CAD7731926.1]
  LMG31885_13670 [CAD7729524.1]
  LMG31885_17530 [CAD7732198.1]
GH51
  LMG31885_29960 (Abf2) [CAD7739319.1]
GH53
  LMG31885_08820 (Ganb_1) [CAD7725713.1]
  LMG31885_30170 (Ganb_2) [CAD7739446.1]
GH67
  LMG31885_17090 [CAD7731938.1]
GH73
  LMG31885_37010 [CAD7743937.1]
GH74
  LMG31885_35000 [CAD7742762.1]
GH77
  LMG31885_10780 (MalQ) [CAD7727263.1]
GH84
  LMG31885_19750 [CAD7733484.1]
GH89
  LMG31885_07260 [CAD7724477.1]
GH92
  LMG31885_02830 [CAD7721082.1]
  LMG31885_28790 [CAD7738637.1]
  LMG31885_15840 [CAD7731211.1]
  LMG31885_06490 [CAD7723890.1]
GH94
  LMG31885_17390 [CAD7732119.1]
GH95
  LMG31885_35040 [CAD7742786.1]
GH97
  LMG31885_04850 [CAD7722651.1]
GH103
  LMG31885_39120 (fragment) [CAD7745177.1]
  LMG31885_16460 [CAD7731613.1]
  LMG31885_07710 (MltB) [CAD7724838.1]
GH113
  LMG31885_24300 [CAD7736124.1]
GH121
  LMG31885_42680 (Hypba2) [CAD7746890.1]
GH125
  LMG31885_02820 [CAD7721074.1]
GH144
  LMG31885_40590 [CAD7745995.1]
GH146
  LMG31885_42640 [CAD7746874.1]
  LMG31885_38270 [CAD7744687.1]
GH186
  LMG31885_16580 (MdoD) [CAD7731655.1]
  LMG31885_16580 (MdoD) [CAD7731658.1]
GHnc
  LMG31885_43330 [CAD7747134.1]
  LMG31885_45130 [CAD7748192.1]
  LMG31885_45810 [CAD7748428.1]
  LMG31885_09940 [CAD7726609.1]
  LMG31885_28210 (MltG) [CAD7738298.1]
  LMG31885_28210 (MltG) [CAD7738301.1]
  LMG31885_07700 (RlpA) [CAD7724830.1]
  LMG31885_07700 (RlpA) [CAD7724834.1]
GT1
  LMG31885_43000 (RebG) [CAD7747010.1]
  LMG31885_19830 (TylN) [CAD7733531.1]
GT2
  LMG31885_21040 [CAD7734224.1]
  LMG31885_22400 (PimF) [CAD7735009.1]
  LMG31885_19940 (RgtE) [CAD7733597.1]
  LMG31885_35450 (PgaC) [CAD7743019.1]
  LMG31885_18280 [CAD7732630.1]
  LMG31885_34220 [CAD7742323.1]
  LMG31885_24280 [CAD7736112.1]
  LMG31885_28090 [CAD7738226.1]
  LMG31885_24260 [CAD7736100.1]
  LMG31885_43020 [CAD7747018.1]
  LMG31885_38410 [CAD7744771.1]
  LMG31885_08180 (OpgH) [CAD7725207.1]
  LMG31885_22440 [CAD7735033.1]
  LMG31885_02470 [CAD7720802.1]
GT2+GT2
  LMG31885_23520 [CAD7735676.1]
  LMG31885_23530 [CAD7735682.1]
GT2+GT2+GT4
  LMG31885_36790 [CAD7743805.1]
GT2+GTnc
  LMG31885_03110 [CAD7721297.1]
GT4
  LMG31885_22130 [CAD7734859.1]
  LMG31885_06470 (Msha_1) [CAD7723874.1]
  LMG31885_34280 (Msha_2) [CAD7742358.1]
  LMG31885_43130 (GumH) [CAD7747062.1]
  LMG31885_34290 (Msha_3) [CAD7742364.1]
  LMG31885_27320 (MgtA) [CAD7737846.1]
GT5
  LMG31885_10810 (GlgA) [CAD7727287.1]
GT9
  LMG31885_27670 [CAD7737996.1]
GT19
  LMG31885_31360 (LpxB) [CAD7740218.1]
GT20
  LMG31885_04010 (OtsA) [CAD7722000.1]
GT25
  LMG31885_13140 [CAD7729103.1]
GT26
  LMG31885_43080 [CAD7747042.1]
GT28
  LMG31885_24870 (MurG) [CAD7736449.1]
GT30
  LMG31885_06440 (WaaA) [CAD7723851.1]
GT32
  LMG31885_42480 [CAD7746810.1]
GT41
  LMG31885_26360 [CAD7737322.1]
GT51
  LMG31885_28400 (PbpC) [CAD7738407.1]
  LMG31885_03100 (MrcB) [CAD7721289.1]
  LMG31885_02480 (MtgA) [CAD7720810.1]
  LMG31885_05560 (MrcA) [CAD7723200.1]
GT70
  LMG31885_43100 (GumK) [CAD7747050.1]
GT84+GH189+GH94
  LMG31885_15040 (NdvB) [CAD7730593.1]
  LMG31885_15040 (NdvB) [CAD7730593.1]
  LMG31885_15040 (NdvB) [CAD7730597.1]
GT94
  LMG31885_43120 (GumI) [CAD7747058.1]
GT119
  LMG31885_24860 (FtsW) [CAD7736443.1]
  LMG31885_07740 (MrdB) [CAD7724865.1]
  LMG31885_07740 (MrdB) [CAD7724861.1]
GT121
  LMG31885_21030 [CAD7734218.1]
  LMG31885_21030 [CAD7734221.1]
  LMG31885_06460 [CAD7723866.1]
  LMG31885_06460 [CAD7723870.1]
GT138
  LMG31885_39620 [CAD7745451.1]
  LMG31885_39330 [CAD7745297.1]
GTnc
  LMG31885_37850 [CAD7744435.1]
  LMG31885_06980 [CAD7724263.1]
  LMG31885_24210 [CAD7736070.1]
PL1
  LMG31885_23930 (Pel_2) (fragment) [CAD7735902.1]
  LMG31885_23920 (Pel_1) [CAD7735897.1]
  LMG31885_01790 (Pel2) [CAD7720287.1]
  LMG31885_41170 [CAD7746310.1]
  LMG31885_23940 (Pel_3) (fragment) [CAD7735908.1]
PL3
  LMG31885_10160 [CAD7726785.1]
PL4
  LMG31885_06840 [CAD7724151.1]
PL9
  LMG31885_09360 (PelL) [CAD7726161.1]
PL10
  LMG31885_14170 [CAD7729916.1]
CE4
  LMG31885_12250 [CAD7728387.1]
CE4+GH153
  LMG31885_35460 (PgaB) [CAD7743025.1]
CE8
  LMG31885_14180 (PemA) [CAD7729924.1]
  LMG31885_41150 (fragment) [CAD7746302.1]
CE9
  LMG31885_07190 (AgaaII) [CAD7724423.1]
CE11
  LMG31885_24940 (LpxC) [CAD7736485.1]
CE12
  LMG31885_13620 [CAD7729482.1]
  LMG31885_13740 [CAD7729580.1]
CE20
  LMG31885_17080 [CAD7731932.1]
  LMG31885_35010 [CAD7742768.1]
CBM13+CBM13
  LMG31885_29950 [CAD7739313.1]
CBM48+GH13
  LMG31885_10750 (Glgx_2) [CAD7727239.1]
  LMG31885_13800 (Glgb_3) [CAD7729628.1]
  LMG31885_04330 (Glgx_1) [CAD7722245.1]
  LMG31885_10800 (Glgb_2) [CAD7727279.1]
  LMG31885_10790 (Glgb_1) [CAD7727271.1]
CBM50
  LMG31885_20600 [CAD7733961.1]
  LMG31885_20980 [CAD7734188.1]
  LMG31885_34580 [CAD7742533.1]

Name of this entry: Xanthomonas sp. LMG 31885.